MapMan bin: RNA biosynthesis > RNA polymerase I-dependent transcription > TFIf basal transcription factor heterodimer
Species: Beta vulgaris
Database: MapMan bin assignment (PLAZA 5.0)
Identifier: 15.2.5
Parent bin: RNA biosynthesis > RNA polymerase I-dependent transcription
Child terms with annotated genes: RNA biosynthesis > RNA polymerase I-dependent transcription > TFIf basal transcription factor heterodimer > small subunit (1); RNA biosynthesis > RNA polymerase I-dependent transcription > TFIf basal transcription factor heterodimer > large subunit (2)

RNA biosynthesis > RNA polymerase I-dependent transcription > TFIf basal transcription factor heterodimer > small subunit (1):
EL10Ac1g01696

RNA biosynthesis > RNA polymerase I-dependent transcription > TFIf basal transcription factor heterodimer > large subunit (2):
EL10Ac7g16378, EL10Ac7g16380
